Lipid metabolism > sphingolipid metabolism > sphingolipid phosphorylation > long-chain base phosphate metabolism > sphingoid long-chain base phosphate phosphatase (SPP1)
Cucumis sativus, MapMan bin assignment (MapMan store resource 536)

Identifier: 5.4.5.3.3
Parent bin: Lipid metabolism > sphingolipid metabolism > sphingolipid phosphorylation > long-chain base phosphate metabolism

Genes assigned to this bin (1):
- csav3_4g031170
